Tyrosine, Tryptophan, and Phenylalanine Metabolism in Paenibacillus macerans 8244
Subsystem of EMBL GEMs Paenibacillus macerans 8244, a genome-scale metabolic model of Paenibacillus macerans 8244. It holds 19 reactions and 28 genes.
The model file names no subsystems; reactions are grouped by the subsystem or pathway that their identifiers have in BiGG, VMH, KEGG or MetaCyc, so a group may be only a fragment of its pathway.

1. 3-deoxy-D-arabino-heptulosonate 7-phosphate synthetase, EC 2.5.1.54
   D-Erythrose 4-phosphate + H2O + Phosphoenolpyruvate => 2-Dehydro-3-deoxy-D-arabino-heptonate 7-phosphate + Phosphate  (cytosol)
   Genes: DYE26_RS03160 or aroF

2. 3-dehydroquinate synthase, EC 4.2.3.4
   2-Dehydro-3-deoxy-D-arabino-heptonate 7-phosphate => 3-Dehydroquinate + Phosphate  (cytosol)
   Genes: aroB

3. 3-dehydroquinate dehydratase, irreversible, EC 4.2.1.10
   3-Dehydroquinate => 3-Dehydroshikimate + H2O  (cytosol)
   Genes: aroQ

4. Shikimate dehydrogenase, EC 1.1.1.282
   3-Dehydroshikimate + H+ + NADPH <=> NADP+ + Shikimate  (cytosol)
   Genes: aroE

5. Shikimate kinase, EC 2.7.1.71
   ATP + Shikimate => ADP + H+ + Shikimate 5-phosphate  (cytosol)
   Genes: DYE26_RS01230

6. 3-phosphoshikimate 1-carboxyvinyltransferase, EC 2.5.1.19
   Phosphoenolpyruvate + Shikimate 5-phosphate <=> 5-O-(1-Carboxyvinyl)-3-phosphoshikimate + Phosphate  (cytosol)
   Genes: aroA or WP_036628888.1

7. Chorismate synthase, EC 4.2.3.5
   5-O-(1-Carboxyvinyl)-3-phosphoshikimate => Chorismate + Phosphate  (cytosol)
   Genes: aroC

8. Anthranilate synthase, EC 4.1.3.27
   Chorismate + L-Glutamine => Anthranilate + L-Glutamate + H+ + Pyruvate  (cytosol)
   Genes: pabA or DYE26_RS31960 or trpE or (pabA and trpE)

9. Anthranilate phosphoribosyltransferase, EC 2.4.2.18
   Anthranilate + 5-Phospho-alpha-D-ribose 1-diphosphate => Diphosphate + N-(5-Phospho-D-ribosyl)anthranilate  (cytosol)
   Genes: pabA or DYE26_RS25570 or trpD

10. Phosphoribosylanthranilate isomerase (irreversible), EC 5.3.1.24
   N-(5-Phospho-D-ribosyl)anthranilate => 1-(2-Carboxyphenylamino)-1-deoxy-D-ribulose 5-phosphate  (cytosol)

11. Indole-3-glycerol-phosphate synthase, EC 4.1.1.48
   1-(2-Carboxyphenylamino)-1-deoxy-D-ribulose 5-phosphate + H+ => C'-(3-Indolyl)-glycerol 3-phosphate + CO2 + H2O  (cytosol)
   Genes: trpC

12. Tryptophan synthase (indoleglycerol phosphate), EC 4.2.1.20
   C'-(3-Indolyl)-glycerol 3-phosphate + L-Serine => Glyceraldehyde 3-phosphate + H2O + L-Tryptophan  (cytosol)
   Genes: trpA and WP_082207738.1

13. Tryptophan synthase (indoleglycerol phosphate), EC 4.2.1.20
   C'-(3-Indolyl)-glycerol 3-phosphate => Glyceraldehyde 3-phosphate + Indole  (cytosol)
   Genes: trpA

14. Tryptophan synthase (indole), EC 4.2.1.20
   Indole + L-Serine => H2O + L-Tryptophan  (cytosol)
   Genes: WP_082207738.1

15. Phenylalanine transaminase, EC 2.6.1.9
   2-Oxoglutarate + L-Phenylalanine <=> L-Glutamate + Phenylpyruvate  (cytosol)
   Genes: DYE26_RS25425 or hisC or DYE26_RS14325 or DYE26_RS19755 or pdxR or hisH or DYE26_RS09965

16. Tyrosine transaminase, EC 2.6.1.1, 2.6.1.5, 2.6.1.57
   2-Oxoglutarate + L-Tyrosine <=> 3-(4-Hydroxyphenyl)pyruvate + L-Glutamate  (cytosol)
   Genes: DYE26_RS25425 or hisC or DYE26_RS14325 or pdxR or hisH or DYE26_RS09965

17. Chorismate mutase, EC 5.4.99.5
   Chorismate => Prephenate  (cytosol)
   Genes: DYE26_RS31010 or aroH or DYE26_RS03160 or aroF

18. Prephenate dehydrogenase, EC 1.3.1.12
   NAD+ + Prephenate => 3-(4-Hydroxyphenyl)pyruvate + CO2 + NADH  (cytosol)
   Genes: DYE26_RS02605 or WP_036628888.1

19. Prephenate dehydratase, EC 4.2.1.91
   H+ + Prephenate => CO2 + H2O + Phenylpyruvate  (cytosol)
   Genes: pheA